Nitrogen metabolism - Corynebacterium massiliense
KEGG pathway cmas00910
Organism: Corynebacterium massiliense (Prokaryotes > Bacteria > Actinomycetota > Corynebacterium)
Genes are placed on KEGG's reference pathway by orthology. The organism may not use every step.
Class: Metabolism > Energy metabolism

The biological process of the nitrogen cycle is a complex interplay among different microorganisms catalyzing different reactions, where nitrogen is found in various oxidation states ranging from +5 in nitrate to -3 in ammonia. The core nitrogen cycle involves four reduction pathways and two oxidation pathways. Nitrogen fixation is the process of reducing atmospheric molecular nitrogen to ammonia, a biologically useful reduced form incorporated into amino acids and other vital compounds. The ability of fixing atmospheric nitrogen by the nitrogenase enzyme complex is present in restricted prokaryotes (diazotrophs). The other reduction pathways are assimilatory nitrate reduction and dissimilatory nitrate reduction both for conversion to ammonia, and denitrification. Denitrification is a respiration in which nitrate or nitrite is reduced as a terminal electron acceptor under low oxygen or anoxic conditions, producing gaseous nitrogen compounds (N2, NO and N2O) to the atmosphere. The two oxidation pathways are nitrification and anaerobic ammonium oxidation (anammox). Nitrification is the oxidation of ammonia (NH3) with oxygen into nitrite followed by the oxidation of nitrite into nitrate. The first step is performed by ammonia-oxidizing microorganisms (e.g., Nitrosomonas and Nitrosococcus) and the second step by nitrite-oxidizing microorganisms (e.g., Nitrobacter). Anammox is a biochemical process of oxidizing ammonium (NH4+) into dinitrogen gas (N2) using nitrite as an electron acceptor. It occurs in the anammoxosome, a membrane bound compartment inside the cytoplasm, of anammox bacteria (e.g., Planctomycetes).

Reactions:
Nitrite => Nitric oxide. Nitric oxide + H2O + Ferricytochrome c <=> Nitrite + Ferrocytochrome c + H+ (R00783, EC 1.7.2.1). Catalysed by nitrite reductase (NO-forming): aniA (CMASS_04365).
Nitrite => Nitric oxide. Nitric oxide + H2O + Oxidized azurin <=> Nitrite + Reduced azurin + H+ (R00785, EC 1.7.2.1). Catalysed by nitrite reductase (NO-forming): aniA.
Carbamoyl phosphate => Carbamate. ATP + Carbamate <=> ADP + Carbamoyl phosphate (R01395, EC 2.7.2.2). Catalysed by carbamate kinase: arcC1 (CMASS_08975).
Ammonia => L-Glutamine. ATP + L-Glutamate + Ammonia <=> ADP + Orthophosphate + L-Glutamine (R00253, EC 6.3.1.2). Catalysed by glutamine synthetase: glnA1 (CMASS_02515), glnA2 (CMASS_07285), glnA3 (CMASS_07325).
CO2 => HCO3-. HCO3- + H+ <=> CO2 + H2O (R10092, EC 4.2.1.1). Catalysed by carbonic anhydrase: mtcA2 (CMASS_08910).
2-Nitropropane => Nitrite. Ethylnitronate + Oxygen + Reduced FMN <=> Acetaldehyde + Nitrite + FMN + H2O (R00025, EC 1.13.12.16). Catalysed by nitronate monooxygenase: CMASS_03560.
Formamide => Ammonia + Formate. Formamide + H2O <=> Formate + Ammonia (R00524, EC 3.5.1.49). Catalysed by formamidase: amdA1 (CMASS_01765).
